L-threonine degradation II in Minicystis rosea
Subsystem of Minicystis-rosea (paromita98/RECONSTRUCTION-OF-GENOME-SCALE-METABOLIC-MODEL), a genome-scale metabolic model of Minicystis rosea. It holds 3 reactions and 2 genes.

1. Acetyl-CoA:glycine C-acetyltransferase, EC 2.3.1.29
   Acetyl-CoA + Glycine <=> CoA + 2-Amino-acetoacetate  (cytosol)
   Genes: NZ_CP016211_1_6216161_6215067 or NZ_CP016211_1_9477640_9476519

2. Acetyl-CoA:glycine C-acetyltransferase, EC 2.3.1.29
   Acetyl-CoA + Glycine <=> CoA + L-2-Amino-acetoacetate  (cytosol)
   Genes: NZ_CP016211_1_6216161_6215067 or NZ_CP016211_1_9477640_9476519

3. L-Threonine:NAD+ oxidoreductase, EC 1.1.1.103
   NAD + L-Threonine => H+ + NADH + L-2-Amino-acetoacetate  (cytosol)